Pathway: Protein export - Zobellella denitrificans
KEGG pathway zdf03060
Organism: Zobellella denitrificans (Prokaryotes > Bacteria > other Gammaproteobacteria > Zobellella)
The steps and any description are KEGG's general ones. This genome's genes are matched to them by orthology.
Class: Genetic Information Processing > Folding, sorting and degradation

[Genes]
* secY (AN401_17720): preprotein translocase subunit SecY [K03076]
* AN401_01245: preprotein translocase subunit SecE [K03073]
* AN401_04985: preprotein translocase subunit SecG [K03075]
* secD (AN401_13190): preprotein translocase subunit SecD [K03072]
* AN401_13185: preprotein translocase subunit SecF [K03074]
* yajC (AN401_13195): preprotein translocase subunit YajC [K03210]
* AN401_19330: insertase [K03217]
* secA (AN401_16200): preprotein translocase subunit SecA [K03070; EC 7.4.2.8]
* AN401_18245: preprotein translocase subunit SecB [K03071]
* AN401_02495: signal recognition particle [K03106; EC 3.6.5.4]
* AN401_18310: cell division protein FtsY [K03110]
* AN401_16850: arsenic ABC transporter ATPase [K01551; EC 7.3.2.7, 7.3.-.-]
* AN401_17620: preprotein translocase subunit TatA [K03116]
* AN401_17615: translocase [K03117]
* AN401_17610: twin-arginine protein translocation system subunit TatC [K03118]
* AN401_02425: signal peptidase [K03100; EC 3.4.21.89]
* AN401_02750: lipoprotein signal peptidase [K03101; EC 3.4.23.36]
